L484_002649 targets
Morus notabilis, PlantRegMap

Method: promoter scan with the factor's binding motif, no further support

Genes with the motif in their promoter (796):
L484_004893, L484_020850, L484_009082, L484_018314, L484_015947, L484_005046, L484_023522, L484_025286, L484_004875, L484_010073, L484_020213, L484_010559, L484_011156, L484_012838, L484_002283, L484_014943, L484_026136, L484_021484, L484_018699, L484_007690, L484_021824, L484_005504, L484_026704, L484_025597, L484_002878,
L484_019504, L484_002526, L484_019850, L484_018213, L484_020512, L484_023887, L484_006194, L484_010299, L484_000781, L484_022296, L484_014589, L484_019089, L484_002955, L484_005334, L484_027433, L484_021489, L484_024295, L484_014349, L484_025622, L484_018254, L484_021382, L484_008547, L484_020381, L484_004840, L484_004741,
L484_023835, L484_021999, L484_001542, L484_015833, L484_016965, L484_007219, L484_020695, L484_001908, L484_022600, L484_010433, L484_017757, L484_024287, L484_004533, L484_021213, L484_014805, L484_019942, L484_021537, L484_020602, L484_014272, L484_015003, L484_007267, L484_021746, L484_023669, L484_003392, L484_015030,
L484_018565, L484_008222, L484_018214, L484_000060, L484_012946, L484_027038, L484_002846, L484_019626, L484_002951, L484_016771, L484_012564, L484_002113, L484_022108, Cytokinin, L484_019888, L484_019786, L484_017543, L484_020516, L484_004111, L484_008448, L484_018629, L484_008419, L484_023449, L484_025686, L484_015629,
L484_003402, L484_015090, L484_000078, L484_001846, L484_024394, L484_008862, L484_025194, L484_003383, L484_005259, L484_000870, L484_009577, L484_027742, L484_009295, L484_014010, L484_026082, L484_015451, L484_021335, L484_011243, L484_019697, L484_018848, L484_024790, L484_018382, L484_019799, L484_017082, L484_010017,
L484_012645, L484_007181, L484_017960, L484_020567, L484_004025, L484_024705, L484_014877, L484_019227, L484_009714, L484_024305, L484_020853, L484_019193, L484_020641, L484_014921, L484_021121, L484_010553, L484_020957, L484_027910, L484_012636, L484_023999, L484_000674, L484_008111, L484_027373, L484_025285, L484_006214,
L484_022658, L484_014696, L484_003686, L484_021349, L484_003189, L484_010534, L484_012007, L484_000948, L484_024208, L484_002259, L484_007999, L484_003841, L484_015899, L484_026978, L484_006627, L484_015827, L484_014719, L484_016538, L484_027754, L484_023667, L484_011648, L484_017682, L484_009482, L484_011671, L484_003446,
L484_009716, L484_007165, L484_026409, L484_001575, L484_004362, L484_023546, L484_008829, L484_022897, L484_008464, L484_006445, L484_015618, L484_008565, L484_013016, L484_018535, L484_009935, L484_001008, L484_005241, L484_012084, L484_011549, L484_020509, L484_005859, L484_012213, L484_024676, L484_018875, L484_021927,
L484_019162, L484_021702, L484_023778, L484_025279, L484_026793, L484_018449, L484_010984, L484_019641, L484_014166, L484_023589, L484_012898, L484_007168, L484_015433, L484_019536, L484_008313, L484_001474, L484_008857, L484_011929, L484_003565, L484_023586, L484_010900, L484_023491, L484_017909, L484_026873, L484_026711,
L484_008432, L484_004844, L484_016441, L484_004310, L484_018904, L484_027363, L484_025497, L484_015758, L484_021341, L484_024130, L484_007723, L484_006152, L484_026124, L484_027093, L484_016178, L484_023428, L484_010977, L484_021875, Retrovirus-related, L484_023987, L484_008462, L484_017264, L484_007206, L484_027060, L484_006701,
L484_014690, L484_000782, L484_004236, L484_023777, L484_011745, L484_027835, L484_002387, L484_026896, L484_010332, L484_012918, L484_006620, L484_025394, L484_005361, L484_019430, L484_002910, L484_004763, L484_000089, L484_022331, L484_009786, L484_026552, L484_024576, L484_021997, L484_006567, L484_020831, L484_024145,
L484_012890, L484_013282, L484_024087, L484_017689, L484_006547, L484_005355, L484_001011, L484_014713, L484_004492, L484_021705, L484_024821, L484_024948, L484_004650, L484_002528, L484_014216, L484_021817, L484_006797, L484_007805, L484_010111, L484_020717, L484_019784, L484_005683, L484_023569, L484_017587, L484_026985,
L484_006310, L484_011761, L484_019460, L484_014076, L484_017708, L484_021142, L484_018516, L484_005961, L484_008373, L484_017103, L484_027531, L484_005936, L484_014134, L484_018011, L484_028027, L484_019584, L484_027346, L484_008620, L484_020291, L484_019107, L484_011505, L484_025713, L484_007101, L484_020734, L484_014217,
L484_000780, L484_017942, L484_024266, L484_010691, L484_023037, L484_001012, L484_013169, L484_003056, L484_024240, L484_004624, L484_009565, L484_017098, L484_019747, L484_025104, L484_011511, L484_002531, L484_010899, L484_024030, L484_015763, L484_005243, L484_020449, L484_009799, L484_020538, L484_013388, L484_000525,
L484_024155, L484_017835, L484_012685, L484_017592, L484_003187, L484_006038, L484_023662, L484_002086, L484_007450, L484_000640, L484_016874, L484_021239, L484_023548, L484_011506, L484_004896, L484_027354, L484_015001, L484_008466, L484_014647, L484_022440, L484_023377, L484_020133, L484_012386, L484_027608, L484_000407,
L484_001112, L484_008253, L484_020210, L484_014710, L484_001825, L484_012154, L484_017042, L484_011171, L484_024315, L484_008529, L484_002345, L484_027609, L484_004941, L484_012897, L484_009090, L484_005402, L484_008955, L484_011163, L484_020921, L484_021904, L484_006401, L484_002991, L484_023624, L484_028008, L484_026556,
L484_010314, L484_013695, L484_002901, L484_024377, L484_004188, L484_025884, L484_022330, L484_025564, L484_009979, L484_018579, L484_022980, L484_020634, L484_013297, L484_011159, L484_002291, L484_007079, L484_019673, L484_023699, L484_011467, L484_023790, L484_003924, L484_013766, L484_011104, L484_006067, L484_009606,
L484_024407, L484_022053, L484_000144, L484_004387, L484_007599, L484_025205, L484_002065, L484_025832, L484_014380, L484_012476, L484_011841, L484_004928, L484_014928, L484_000434, L484_014563, L484_019698, L484_010092, L484_010802, L484_025229, L484_023518, L484_003877, L484_027035, L484_016710, L484_021900, L484_026960,
L484_005706, L484_021354, L484_013033, L484_013592, L484_013011, L484_025825, L484_016996, L484_001698, L484_015329, L484_025688, L484_013105, L484_026141, L484_007122, L484_007597, L484_026980, L484_025080, L484_015788, L484_011277, L484_027454, L484_028009, L484_024341, L484_010996, L484_011360, L484_010852, L484_021754,
L484_021015, L484_002264, L484_006910, L484_002530, L484_012333, L484_020460, L484_025433, L484_018814, L484_001248, L484_012583, L484_009348, L484_018059, L484_008458, L484_020259, L484_022577, L484_022669, L484_001007, L484_022191, L484_025841, L484_005240, L484_018723, L484_018358, L484_008461, L484_022743, L484_005965,
L484_007157, L484_013596, L484_007218, Protein, L484_003232, L484_005278, L484_026594, L484_011693, L484_000616, L484_025452, L484_007311, L484_013694, L484_021106, L484_010476, L484_004903, L484_003268, L484_009067, L484_026119, L484_012102, L484_012588, Polyubiquitin, L484_007601, L484_012101, L484_012906, L484_001214,
L484_024378, L484_026723, L484_025991, L484_018190, L484_003067, L484_002710, L484_015026, L484_023726, L484_019817, L484_027254, L484_003140, L484_000210, L484_024498, L484_005942, L484_007124, L484_026251, L484_019652, L484_001543, L484_011323, L484_000923, L484_001155, L484_026280, L484_014007, L484_011102, L484_021538,
L484_008350, L484_000977, L484_024808, L484_023278, L484_004237, L484_009823, L484_009031, L484_016013, L484_017881, L484_023370, L484_011472, L484_021072, L484_000189, L484_012917, L484_020599, L484_004507, L484_010142, L484_007726, L484_022810, L484_016960, L484_015562, L484_027275, L484_018526, L484_019928, L484_007327,
L484_002260, L484_013792, L484_015333, L484_017123, L484_008897, L484_013392, L484_021880, L484_010739, L484_010311, L484_013702, L484_023521, L484_024323, L484_002912, L484_013967, L484_009092, L484_009089, L484_026752, L484_017395, L484_024515, L484_004115, L484_022587, L484_022427, L484_026121, L484_014122, L484_021091,
L484_011802, L484_009665, L484_020994, L484_025106, L484_002659, L484_024678, L484_005139, L484_013217, L484_006636, L484_009847, L484_001686, L484_026202, L484_006816, L484_014281, L484_027008, L484_001656, L484_001900, L484_026702, L484_028097, Probable, L484_027296, L484_008002, L484_007727, L484_015936, L484_017948,
L484_006641, L484_027079, L484_007716, L484_004459, L484_013804, L484_010030, L484_019920, L484_026281, L484_015978, L484_018188, L484_015740, L484_013099, L484_016669, L484_014259, L484_022098, L484_007586, L484_024168, L484_015327, L484_015490, L484_001968, L484_022932, L484_016620, L484_023561, L484_016086, L484_023523,
L484_005171, L484_007654, L484_014874, L484_018450, L484_005584, L484_008774, L484_025954, L484_005115, L484_005725, L484_026870, L484_007737, L484_000214, L484_016563, L484_019277, L484_008348, L484_018722, L484_017117, L484_018153, L484_000104, L484_025876, L484_027384, L484_019679, L484_019080, L484_012466, L484_025727,
L484_009041, L484_001766, L484_004812, L484_001073, L484_017224, L484_017118, L484_010639, L484_011105, L484_015067, L484_000966, L484_009886, L484_023450, L484_013862, L484_011170, L484_005711, L484_015297, L484_010383, L484_005252, L484_007227, L484_009289, L484_009566, L484_024038, L484_019149, L484_026356, L484_024451,
L484_011504, L484_023282, L484_011380, L484_007693, L484_005403, L484_006409, L484_008531, L484_006986, L484_001322, L484_001672, L484_018885, L484_013184, L484_023260, L484_014903, L484_022321, L484_005470, L484_019874, L484_021465, L484_007896, L484_004631, L484_009058, L484_002497, L484_025307, L484_022112, L484_024998,
L484_002099, L484_004770, L484_001557, L484_007917, L484_000041, L484_001606, L484_020907, L484_026230, L484_015155, L484_009511, L484_006074, L484_014413, L484_021323, L484_011493, L484_011942, L484_021905, L484_006912, L484_005250, L484_013246, L484_019289, L484_012349, L484_016004, L484_012188, L484_011874, L484_015977,
L484_022380, L484_002595, L484_019065, L484_004022, L484_024935, L484_002064, L484_016561, L484_019165, L484_005233, L484_022213, L484_025449, L484_004145, L484_003855, L484_011836, L484_003800, L484_021814, L484_019869, L484_005488, L484_020995, L484_015960, L484_014334, L484_002658, L484_007526, L484_018987, L484_017963,
L484_027658, L484_020037, L484_020360, L484_020236, L484_010892, L484_018220, L484_014014, L484_018810, L484_013795, L484_020579, L484_005642, L484_016066, L484_027139, L484_006700, L484_005448, L484_020851, L484_017544, L484_021988, L484_004009, L484_011559, L484_026843
